L-arginine biosynthesis in Paecilomyces variotii No. 5

Class: Amino-acid biosynthesis. Proteins placed by automatic annotation (unreviewed entries).

Sub-pathway: L-arginine from L-ornithine and carbamoyl phosphate
Step 3 of 3: argininosuccinate lyase (EC 4.3.2.1). Genes: PVAR5_8375 (V5G5B0)
  2-(N(omega)-L-arginino)succinate = fumarate + L-arginine [RHEA:24020]

Sub-pathway: N(2)-acetyl-L-ornithine from L-glutamate
Step 1 of 4: amino-acid N-acetyltransferase (EC 2.3.1.1). Genes: PVAR5_2507 (V5FBB2)
  L-glutamate + acetyl-CoA = N-acetyl-L-glutamate + CoA + H(+) [RHEA:24292]
Step 1 of 4: amino-acid N-acetyltransferase (EC 2.3.1.1); glutamate N-acetyltransferase (EC 2.3.1.35). Genes: PVAR5_6091 (V5G603)
  L-glutamate + acetyl-CoA = N-acetyl-L-glutamate + CoA + H(+) [RHEA:24292]
  N(2)-acetyl-L-ornithine + L-glutamate = N-acetyl-L-glutamate + L-ornithine [RHEA:15349]

Not placed at a step:
Other members. Genes: PVAR5_2764 (V5FQ82), PVAR5_0185 (V5FSP1), PVAR5_3202 (V5HXF6)
